Glycosylphosphatidylinositol-anchor biosynthesis in Streptomyces olivoverticillatus

Class: Glycolipid biosynthesis. Proteins placed by automatic annotation (unreviewed entries).

Other members. Genes: FHS39_001120 (A0A7W7LLA3), FHS39_003974 (A0A7W7LRW4), FHS39_002947 (A0A7W7PLY6)
